Protein homeostasis > ubiquitin-proteasome system > 26S proteasome > 19S regulatory particle > ATPase components > regulatory component RPT3
Triticum turgidum, MapMan bin assignment (PLAZA 5.0)

Identifier: 19.2.5.2.1.3
Parent bin: Protein homeostasis > ubiquitin-proteasome system > 26S proteasome > 19S regulatory particle > ATPase components

Genes assigned to this bin (4):
TRITD2Bv1G226260, TRITD2Bv1G027170, TRITD2Av1G020270, TRITD2Av1G263590
